Steroid biosynthesis - Delftia acidovorans
KEGG pathway dac00100
Organism: Delftia acidovorans (Prokaryotes > Bacteria > Betaproteobacteria > Delftia)
Genes are placed on KEGG's reference pathway by orthology. The organism may not use every step.
Class: Metabolism > Lipid metabolism

## Reactions
Delta7-Avenasterol => 5-Dehydroavenasterol. Delta7-Avenasterol + 2 Ferrocytochrome b5 + Oxygen + 2 H+ <=> 5-Dehydroavenasterol + 2 Ferricytochrome b5 + 2 H2O (R07486, EC 1.14.19.20). Catalysed by Delta7-sterol 5-desaturase: Daci_1692.
Episterol => 5-Dehydroepisterol. Episterol + 2 Ferrocytochrome b5 + Oxygen + 2 H+ <=> 5-Dehydroepisterol + 2 Ferricytochrome b5 + 2 H2O (R07491, EC 1.14.19.20). Catalysed by Delta7-sterol 5-desaturase: Daci_1692.
Lathosterol => 7-Dehydrocholesterol. Lathosterol + 2 Ferrocytochrome b5 + Oxygen + 2 H+ <=> 7-Dehydrocholesterol + 2 Ferricytochrome b5 + 2 H2O (R07215, EC 1.14.19.20). Catalysed by Delta7-sterol 5-desaturase: Daci_1692.
Episterol => 5,7,24(28)-Ergostatrienol. Episterol + 2 Ferrocytochrome b5 + Oxygen + 2 H+ <=> 5,7,24(28)-Ergostatrienol + 2 Ferricytochrome b5 + 2 H2O (R07505). Catalysed by Delta7-sterol 5-desaturase: Daci_1692.
